# Photosynthesis > photophosphorylation > photosystem II > PS-II complex > reaction center complex

Organism: Ananas comosus
Source: MapMan bin assignment (PLAZA 5.0)

Photosynthesis > photophosphorylation > photosystem II > PS-II complex > reaction center complex > component D1/PsbA (2):
Aco027531, Aco024840

Photosynthesis > photophosphorylation > photosystem II > PS-II complex > reaction center complex > component D2/PsbD (1):
Aco021892

Photosynthesis > photophosphorylation > photosystem II > PS-II complex > reaction center complex > component CP47/PsbB (3):
- Aco016796
- Aco021224
- Aco025937

Photosynthesis > photophosphorylation > photosystem II > PS-II complex > reaction center complex > component CP43/PsbC (1):
Aco021892

Photosynthesis > photophosphorylation > photosystem II > PS-II complex > reaction center complex > cytochrome b559 heterodimer (1):
- Aco019126

Photosynthesis > photophosphorylation > photosystem II > PS-II complex > reaction center complex > component PsbI (2):
Aco021219, Aco024843

Identifier: 1.1.1.2.1
Parent bin: Photosynthesis > photophosphorylation > photosystem II > PS-II complex
Child terms with annotated genes: Photosynthesis > photophosphorylation > photosystem II > PS-II complex > reaction center complex > component D1/PsbA (2); Photosynthesis > photophosphorylation > photosystem II > PS-II complex > reaction center complex > component D2/PsbD (1); Photosynthesis > photophosphorylation > photosystem II > PS-II complex > reaction center complex > component CP47/PsbB (3); Photosynthesis > photophosphorylation > photosystem II > PS-II complex > reaction center complex > component CP43/PsbC (1); Photosynthesis > photophosphorylation > photosystem II > PS-II complex > reaction center complex > cytochrome b559 heterodimer (1); Photosynthesis > photophosphorylation > photosystem II > PS-II complex > reaction center complex > component PsbI (2)
